Organism: Daucus carota

Inferred computationally, by protein orthology, from the curated rice pathway; names of forms and residue numbers follow that pathway's proteins.

Steps:

Step 1: Homoserine O-acetyltransferase
Equation: homoserine + Ac-CoA -> O-acetyl-L-homoserine + CoA-SH
Compartment: cytosol
Catalyst: Homologues of hydrolase (LOC_OS02G47780.1), homoserine O-acetyltransferase activity (EC 2.3.1.31)
Where:
  homoserine = L-homoserine
  Ac-CoA = acetyl-CoA(4-)
  CoA-SH = coenzyme A(4-)
  Homologues of hydrolase (LOC_OS02G47780.1) = any of LOC108195487, LOC108218277, LOC108198678, LOC108199112, LOC108195161, LOC108205278, LOC108205152, LOC108205151

Participating genes (8): LOC108195161, LOC108195487, LOC108198678, LOC108199112, LOC108205151, LOC108205152, LOC108205278, LOC108218277

These steps make up the pathway: Homocysteine biosynthesis
Plant Reactome R-DCA-1119450; GO: obsolete homocysteine biosynthetic process (GO:0071268)

Part of: Amino acid biosynthesis